Organism: Lachnospira multipara. Proteins placed by automatic annotation (unreviewed entries).

Member. Genes: SAMN05216537_11053 (A0A1H5VA21)
  C-terminal L-cysteinyl-[HypE protein] + carbamoyl phosphate + ATP + H2O = C-terminal S-carboxamide-L-cysteinyl-[HypE protein] + AMP + phosphate + diphosphate + H(+) [RHEA:55636]

Pathway: [NiFe] hydrogenase maturation (protein modification) in Lachnospira multipara.
